Pathway: Novobiocin biosynthesis - Methylotenera versatilis
KEGG pathway meh00401
Organism: Methylotenera versatilis (Prokaryotes > Bacteria > Betaproteobacteria > Methylotenera)
The steps and any description are KEGG's general ones. This genome's genes are matched to them by orthology.
Class: Metabolism > Biosynthesis of other secondary metabolites

Reactions
* L-Tyrosine <=> 3-(4-Hydroxyphenyl)pyruvate. L-Tyrosine + 2-Oxoglutarate <=> 3-(4-Hydroxyphenyl)pyruvate + L-Glutamate (R00734, EC 2.6.1.1, 2.6.1.9). Catalysed by aspartate aminotransferase: M301_1439; histidinol-phosphate aminotransferase: M301_0303, M301_1189.
* Prephenate => 3-(4-Hydroxyphenyl)pyruvate. Prephenate + NAD+ <=> 3-(4-Hydroxyphenyl)pyruvate + CO2 + NADH + H+ (R01728, EC 1.3.1.12). Catalysed by prephenate dehydrogenase: M301_1611.
